Pyruvate metabolism in unclassified Libanicoccus (metagenomic species pangenome msp_1596)
Subsystem of Gut microbiome atlas model msp_1596, a genome-scale metabolic model of unclassified Libanicoccus (metagenomic species pangenome msp_1596). It holds 4 reactions.
The model file names no subsystems; reactions are grouped by the subsystem or pathway that their identifiers have in BiGG, VMH, KEGG or MetaCyc, so a group may be only a fragment of its pathway.

- H2O + CO2 + Phosphoenolpyruvate → Phosphate + Oxaloacetate + 2 H+ in the cytosol. Orthophosphate:oxaloacetate carboxyl-lyase (phosphorylating) (EC 4.1.1.31), no gene assigned.
- Phosphoenolpyruvate + NDP → Pyruvate + NTP in the cytosol. NTP:pyruvate O2-phosphotransferase (EC 2.7.1.40), no gene assigned.
- CoA + Pyruvate → Acetyl-CoA + Formate in the cytosol. Acetyl-CoA:formate C-acetyltransferase (EC 2.3.1.54), no gene assigned.
- NADH + Pyruvate + H+ → NAD + D-Lactate in the cytosol. (R)-Lactate:NAD+ oxidoreductase (EC 1.1.1.28), no gene assigned.